MapMan bin: Secondary metabolism > terpenoids > cycloartenol biosynthesis > squalene synthase
Species: Cardamine hirsuta
Database: MapMan bin assignment (PLAZA 5.0)
Identifier: 9.1.5.1
Parent bin: Secondary metabolism > terpenoids > cycloartenol biosynthesis

Genes assigned to this bin (3):
- CARHR096840
- CARHR096850
- CARHR242950
